Transport, Inner Membrane in Marinobacter nanhaiticus D15 8W (part 1 of 2)
Subsystem of EMBL GEMs Marinobacter nanhaiticus D15 8W, a genome-scale metabolic model of Marinobacter nanhaiticus D15 8W. It holds 161 reactions and 109 genes.
The model file names no subsystems; reactions are grouped by the subsystem or pathway that their identifiers have in BiGG, VMH, KEGG or MetaCyc, so a group may be only a fragment of its pathway.

- ATP [cytosol] + H2O [cytosol] + 1,4-alpha-D-glucan [periplasm] → 1,4-alpha-D-glucan [cytosol] + ADP [cytosol] + H+ [cytosol] + Phosphate [cytosol]. 1,4-alpha-D-glucan transport via ABC system (periplasm), encoded by WP_004581902.1 and WP_004581903.1 and WP_004581904.1 and WP_004581906.1.
- 2-Acyl-sn-glycero-3-phosphoethanolamine (n-C12:0) [periplasm] → 2-Acyl-sn-glycero-3-phosphoethanolamine (n-C12:0) [cytosol]. 2-Acyl-sn-glycero-3-phosphoethanolamine (n-C12:0) transporter via facilitated diffusion (periplasm), no gene assigned.
- 2-Acyl-sn-glycero-3-phosphoethanolamine (n-C14:0) [periplasm] → 2-Acyl-sn-glycero-3-phosphoethanolamine (n-C14:0) [cytosol]. 2-Acyl-sn-glycero-3-phosphoethanolamine (n-C14:0) transporter via facilitated diffusion (periplasm), no gene assigned.
- 2-Acyl-sn-glycero-3-phosphoethanolamine (n-C14:1) [periplasm] → 2-Acyl-sn-glycero-3-phosphoethanolamine (n-C14:1) [cytosol]. 2-Acyl-sn-glycero-3-phosphoethanolamine (n-C14:1) transporter via facilitated diffusion (periplasm), no gene assigned.
- 2-Acyl-sn-glycero-3-phosphoethanolamine (n-C16:0) [periplasm] → 2-Acyl-sn-glycero-3-phosphoethanolamine (n-C16:0) [cytosol]. 2-Acyl-sn-glycero-3-phosphoethanolamine (n-C16:0) transporter via facilitated diffusion (periplasm), no gene assigned.
- 2-Acyl-sn-glycero-3-phosphoethanolamine (n-C16:1) [periplasm] → 2-Acyl-sn-glycero-3-phosphoethanolamine (n-C16:1) [cytosol]. 2-Acyl-sn-glycero-3-phosphoethanolamine (n-C16:1) transporter via facilitated diffusion (periplasm), no gene assigned.
- 2-Acyl-sn-glycero-3-phosphoethanolamine (n-C18:0) [periplasm] → 2-Acyl-sn-glycero-3-phosphoethanolamine (n-C18:0) [cytosol]. 2-Acyl-sn-glycero-3-phosphoethanolamine (n-C18:0) transporter via facilitated diffusion (periplasm), no gene assigned.
- 2-Acyl-sn-glycero-3-phosphoethanolamine (n-C18:1) [periplasm] → 2-Acyl-sn-glycero-3-phosphoethanolamine (n-C18:1) [cytosol]. 2-Acyl-sn-glycero-3-phosphoethanolamine (n-C18:1) transporter via facilitated diffusion (periplasm), no gene assigned.
- 2-Acyl-sn-glycero-3-phosphoglycerol (n-C12:0) [periplasm] → 2-Acyl-sn-glycero-3-phosphoglycerol (n-C12:0) [cytosol]. 2-Acyl-sn-glycero-3-phosphoglycerol (n-C12:0) transporter via facilitated diffusion (periplasm), no gene assigned.
- 2-Acyl-sn-glycero-3-phosphoglycerol (n-C14:0) [periplasm] → 2-Acyl-sn-glycero-3-phosphoglycerol (n-C14:0) [cytosol]. 2-Acyl-sn-glycero-3-phosphoglycerol (n-C14:0) transporter via facilitated diffusion (periplasm), no gene assigned.
- 2-Acyl-sn-glycero-3-phosphoglycerol (n-C14:1) [periplasm] → 2-Acyl-sn-glycero-3-phosphoglycerol (n-C14:1) [cytosol]. 2-Acyl-sn-glycero-3-phosphoglycerol (n-C14:1) transporter via facilitated diffusion (periplasm), no gene assigned.
- 2-Acyl-sn-glycero-3-phosphoglycerol (n-C16:0) [periplasm] → 2-Acyl-sn-glycero-3-phosphoglycerol (n-C16:0) [cytosol]. 2-Acyl-sn-glycero-3-phosphoglycerol (n-C16:0) transporter via facilitated diffusion (periplasm), no gene assigned.
- 2-Acyl-sn-glycero-3-phosphoglycerol (n-C16:1) [periplasm] → 2-Acyl-sn-glycero-3-phosphoglycerol (n-C16:1) [cytosol]. 2-Acyl-sn-glycero-3-phosphoglycerol (n-C16:1) transporter via facilitated diffusion (periplasm), no gene assigned.
- 2-Acyl-sn-glycero-3-phosphoglycerol (n-C18:0) [periplasm] → 2-Acyl-sn-glycero-3-phosphoglycerol (n-C18:0) [cytosol]. 2-Acyl-sn-glycero-3-phosphoglycerol (n-C18:0) transporter via facilitated diffusion (periplasm), no gene assigned.
- 2-Acyl-sn-glycero-3-phosphoglycerol (n-C18:1) [periplasm] → 2-Acyl-sn-glycero-3-phosphoglycerol (n-C18:1) [cytosol]. 2-Acyl-sn-glycero-3-phosphoglycerol (n-C18:1) transporter via facilitated diffusion (periplasm), no gene assigned.
- H+ [periplasm] + 2-Dehydro-D-gluconate [periplasm] → H+ [cytosol] + 2-Dehydro-D-gluconate [cytosol]. 2DHGLCNkt tpp, no gene assigned.
- H+ [periplasm] + 3-Methylbutanoic acid [periplasm] → H+ [cytosol] + 3-Methylbutanoic acid [cytosol]. H+/Isovalerate symport (periplasm), encoded by WP_004582722.1.
- Sodium [periplasm] + 3-Methylbutanoic acid [periplasm] → Sodium [cytosol] + 3-Methylbutanoic acid [cytosol]. Na+/Isovalerate symport (periplasm), encoded by WP_004582722.1.
- H+ [periplasm] + 4-Hydroxyphenylacetate [periplasm] → H+ [cytosol] + 4-Hydroxyphenylacetate [cytosol]. 4 hydroxyphenylacetate transport in via proton symport periplasm, encoded by WP_004579040.1 or WP_081614617.1.
- 5-Dehydro-D-gluconate [periplasm] + H+ [periplasm] ⇌ 5-Dehydro-D-gluconate [cytosol] + H+ [cytosol]. 5-Dehydro-D-gluconate transport via proton symport, reversible (periplasm), no gene assigned.
- Acetate [periplasm] + H+ [periplasm] ⇌ Acetate [cytosol] + H+ [cytosol]. Acetate reversible transport via proton symport (periplasm), encoded by WP_004582722.1.
- Acetate [periplasm] + Sodium [periplasm] ⇌ Acetate [cytosol] + Sodium [cytosol]. Na+/Acetate symport (periplasm), encoded by WP_004582722.1.
- Adenine [periplasm] + H+ [periplasm] ⇌ Adenine [cytosol] + H+ [cytosol]. Adenine transport via proton symport (reversible) (periplasm), encoded by WP_004581271.1 or WP_004581489.1.
- ATP [cytosol] + H2O [cytosol] + D-Alanyl-D-alanine [periplasm] → ADP [cytosol] + D-Alanyl-D-alanine [cytosol] + H+ [cytosol] + Phosphate [cytosol]. D-alanyl-D-alanine (DalaDala) transport via ABC system (periplasm), encoded by WP_004579620.1 and WP_004580089.1 and WP_004580090.1 and WP_004580092.1 and WP_004580093.1.
- L-Alanine [periplasm] + Sodium [periplasm] → L-Alanine [cytosol] + Sodium [cytosol]. L-alanine transport in via sodium symport (periplasm), encoded by WP_004579074.1.
- Arsenite [cytosol] + Sodium [periplasm] → Sodium [cytosol] + Arsenite [periplasm]. Arsenite transporter via sodium antiport (periplasm), encoded by WP_004579720.1.
- ATP [cytosol] + H2O [cytosol] + L-Aspartate [periplasm] → ADP [cytosol] + L-Aspartate [cytosol] + H+ [cytosol] + Phosphate [cytosol]. L-aspartate transport via ABC system (periplasm) (EC 3.6.3.21), encoded by WP_004579389.1 and WP_004579390.1 and WP_004579391.1 and WP_040882308.1.
- L-Aspartate [periplasm] + H+ [periplasm] → L-Aspartate [cytosol] + H+ [cytosol]. L-aspartate transport in via proton symport (periplasm), encoded by WP_004580202.1 or WP_004580997.1.
- H+ [periplasm] + Butanol [periplasm] ⇌ H+ [cytosol] + Butanol [cytosol]. Butanol transport via proton symport (periplasm), no gene assigned.
- Butyrate (n-C4:0) [periplasm] + H+ [periplasm] ⇌ Butyrate (n-C4:0) [cytosol] + H+ [cytosol]. Butyrate transport via proton symport, reversible (periplasm), encoded by WP_004582722.1.
- Butyrate (n-C4:0) [periplasm] + Sodium [periplasm] → Butyrate (n-C4:0) [cytosol] + Sodium [cytosol]. Butyrate transport via sodium symport (periplasm), encoded by WP_004582722.1.
- ATP [cytosol] + H2O [cytosol] + Calcium [periplasm] → ADP [cytosol] + Calcium [cytosol] + H+ [cytosol] + Phosphate [cytosol]. Calcium transport via ABC system (periplasm) (EC 3.6.3.8), encoded by WP_004582162.1.
- Catechol [periplasm] ⇌ Catechol [cytosol]. Catechol transport via diffusion   periplasm, no gene assigned.
- ATP [cytosol] + H2O [cytosol] + Cys-Gly [periplasm] → ADP [cytosol] + Cys-Gly [cytosol] + H+ [cytosol] + Phosphate [cytosol]. L-Cysteinylglycine (Cys-Gly) transport via ABC system (periplasm), encoded by WP_004579620.1 and WP_004580089.1 and WP_004580090.1 and WP_004580092.1 and WP_004580093.1.
- ATP [cytosol] + H2O [cytosol] + Choline [periplasm] → ADP [cytosol] + Choline [cytosol] + H+ [cytosol] + Phosphate [cytosol]. Choline transport via ABC system (periplasm), encoded by WP_004580586.1 and WP_004580588.1 and WP_004580589.1 and WP_081614577.1.
- Choline [periplasm] + H+ [periplasm] → Choline [cytosol] + H+ [cytosol]. Choline transport via proton symport (periplasm), encoded by WP_004580999.1 or WP_004581068.1.
- CO2 [periplasm] ⇌ CO2 [cytosol]. CO2 transporter via diffusion (periplasm), spontaneous (no gene).
- ATP [cytosol] + H2O [cytosol] + L-Carnitine [periplasm] → ADP [cytosol] + L-Carnitine [cytosol] + H+ [cytosol] + Phosphate [cytosol]. L-carnitine transport via ABC system (periplasm), encoded by WP_004579403.1 and WP_004579404.1 and WP_004579405.1.
- L-Carnitine [periplasm] + H+ [periplasm] ⇌ L-Carnitine [cytosol] + H+ [cytosol]. L-carnitine outward transport (H+ antiport), no gene assigned.
- ATP [cytosol] + H2O [cytosol] + D-Carnitine [periplasm] → ADP [cytosol] + D-Carnitine [cytosol] + H+ [cytosol] + Phosphate [cytosol]. D-carnitine transport via ABC system (periplasm), encoded by WP_004579403.1 and WP_004579404.1 and WP_004579405.1.
- D-Carnitine [periplasm] + H+ [periplasm] ⇌ D-Carnitine [cytosol] + H+ [cytosol]. D-carnitine outward transport (H+ antiport), no gene assigned.
- Cytosine [periplasm] + H+ [periplasm] → Cytosine [cytosol] + H+ [cytosol]. Cytosine transport in via proton symport (periplasm), encoded by WP_004581239.1.
- ATP [cytosol] + H2O [cytosol] + Crotonobetaine [periplasm] → ADP [cytosol] + Crotonobetaine [cytosol] + H+ [cytosol] + Phosphate [cytosol]. Crotonobetaine transport via ABC system (periplasm), encoded by WP_004579403.1 and WP_004579404.1 and WP_004579405.1.
- Crotonobetaine [periplasm] + H+ [periplasm] ⇌ Crotonobetaine [cytosol] + H+ [cytosol]. Cronobetaine outward transport (H+ antiport), no gene assigned.
- Cyanate [periplasm] + H+ [periplasm] → Cyanate [cytosol] + H+ [cytosol]. Cyanate transport via proton symport (periplasm), encoded by WP_004579430.1.
- D-Alanine [periplasm] + H+ [periplasm] → D-Alanine [cytosol] + H+ [cytosol]. D-alanine transport in via proton symport (periplasm), no gene assigned.
- Ethanol [periplasm] ⇌ Ethanol [cytosol]. Ethanol reversible transport via diffusion (periplasm), spontaneous (no gene).
- ATP [cytosol] + CoA [cytosol] + H+ [periplasm] + Isobutyrate [periplasm] → AMP [cytosol] + H+ [cytosol] + Diphosphate [cytosol] + Isobutyryl-CoA [cytosol]. Fatty-acid--CoA ligase (isobutanoate transport via vectoral Co-A coupling), no gene assigned.
- Enterochelin [cytosol] + H+ [periplasm] → H+ [cytosol] + Enterochelin [periplasm]. Enterochelin transport (secretion), encoded by WP_004582164.1.
- Formamide [cytosol] ⇌ Formamide [periplasm]. Formamide transport, no gene assigned.
- ATP [cytosol] + H2O [cytosol] + Sn-Glycero-3-phosphoethanolamine [periplasm] → ADP [cytosol] + Sn-Glycero-3-phosphoethanolamine [cytosol] + H+ [cytosol] + Phosphate [cytosol]. Sn-glycerol-3-phosphoethanolamine transport via ABC system (periplasm), no gene assigned.
- ATP [cytosol] + H2O [cytosol] + Glycerophosphoglycerol [periplasm] → ADP [cytosol] + Glycerophosphoglycerol [cytosol] + H+ [cytosol] + Phosphate [cytosol]. Sn-glycerol-3-phosphoglycerol transport via ABC system (periplasm), no gene assigned.
- ATP [cytosol] + H2O [cytosol] + D-Glucose [periplasm] → ADP [cytosol] + D-Glucose [cytosol] + H+ [cytosol] + Phosphate [cytosol]. D-glucose transport via ABC system (periplasm) (EC 3.6.3.17), encoded by WP_004582734.1 and WP_004582735.1 and WP_004582736.1 and WP_004582737.1.
- D-Gluconate [periplasm] + H+ [periplasm] ⇌ D-Gluconate [cytosol] + H+ [cytosol]. D-gluconate transport via proton symport, reversible (periplasm), encoded by WP_004580983.1.
- D-Glucuronate [periplasm] + H+ [periplasm] ⇌ D-Glucuronate [cytosol] + H+ [cytosol]. D-glucuronate transport via proton symport, reversible (periplasm), no gene assigned.
- ATP [cytosol] + H2O [cytosol] + L-Glutamate [periplasm] → ADP [cytosol] + L-Glutamate [cytosol] + H+ [cytosol] + Phosphate [cytosol]. L-glutamate transport via ABC system (periplasm) (EC 3.6.3.21), encoded by WP_004579389.1 and WP_004579390.1 and WP_004579391.1 and WP_040882308.1.
- L-Glutamate [periplasm] + H+ [periplasm] ⇌ L-Glutamate [cytosol] + H+ [cytosol]. L-glutamate transport via proton symport, reversible (periplasm), encoded by WP_004580202.1 or WP_004580997.1.
- L-Glutamate [periplasm] + Sodium [periplasm] → L-Glutamate [cytosol] + Sodium [cytosol]. Na+/glutamate symport (periplasm), encoded by WP_004580071.1.
- ATP [cytosol] + H2O [cytosol] + Glycine betaine [periplasm] → ADP [cytosol] + Glycine betaine [cytosol] + H+ [cytosol] + Phosphate [cytosol]. Glycine betaine transport via ABC system (periplasm), encoded by (WP_004580588.1 and WP_004580589.1) or (WP_004579822.1 and WP_004579823.1 and WP_004579824.1) or (WP_004580586.1 and WP_004580588.1 and WP_004580589.1 and WP_081614577.1).
- ATP [cytosol] + H2O [cytosol] + Glycerol 3-phosphate [periplasm] → ADP [cytosol] + Glycerol 3-phosphate [cytosol] + H+ [cytosol] + Phosphate [cytosol]. Sn-Glycerol 3-phosphate transport via ABC system (periplasm) (EC 3.6.3.20), no gene assigned.
- Glycolate [periplasm] + H+ [periplasm] ⇌ Glycolate [cytosol] + H+ [cytosol]. Glycolate transport via proton symport, reversible (periplasm), encoded by WP_004583263.1.
- Glycerol [cytosol] ⇌ Glycerol [periplasm]. Glycerol transport via channel (periplasm), spontaneous (no gene).
- Glycine [periplasm] + Sodium [periplasm] → Glycine [cytosol] + Sodium [cytosol]. Glycine transport in via sodium symport (periplasm), encoded by WP_004579074.1.
- Guanine [periplasm] + H+ [periplasm] → Guanine [cytosol] + H+ [cytosol]. Guanine transport in via proton symport (periplasm), encoded by WP_004581271.1.
- Guanine [periplasm] ⇌ Guanine [cytosol]. Guanine transport via diffusion (periplasm), encoded by WP_004581271.1.
- H2O [periplasm] ⇌ H2O [cytosol]. H2O transport via diffusion (periplasm), spontaneous (no gene).
- H2 [periplasm] ⇌ H2 [cytosol]. Hydrogen transport diffusion (periplasm), spontaneous (no gene).
- H+ [periplasm] + Hexanoate (n-C6:0) [periplasm] ⇌ H+ [cytosol] + Hexanoate (n-C6:0) [cytosol]. Hexanoate transport via proton symport, reversible (periplasm), no gene assigned.
- ATP [cytosol] + H2O [cytosol] + L-Histidine [periplasm] → ADP [cytosol] + H+ [cytosol] + L-Histidine [cytosol] + Phosphate [cytosol]. L-histidine transport via ABC system (periplasm) (EC 3.6.3.21), encoded by (WP_004581227.1 and WP_004581228.1) or (WP_004579389.1 and WP_004579390.1 and WP_004579391.1 and WP_040882308.1).
- H+ [periplasm] + L-Histidine [periplasm] ⇌ H+ [cytosol] + L-Histidine [cytosol]. L-histidine reversible transport via proton symport (periplasm), no gene assigned.
- Hypoxanthine [periplasm] ⇌ Hypoxanthine [cytosol]. Hypoxanthine transport (periplasm), no gene assigned.
- ATP [cytosol] + H2O [cytosol] + L-Isoleucine [periplasm] → ADP [cytosol] + H+ [cytosol] + L-Isoleucine [cytosol] + Phosphate [cytosol]. L-isoleucine transport via ABC system (periplasm), encoded by (WP_004579389.1 and WP_004579390.1 and WP_004579391.1 and WP_040882308.1) or (WP_004579375.1 and WP_004579376.1 and WP_004579377.1 and WP_004579378.1 and WP_004579379.1) or (WP_004580437.1 and WP_004580438.1 and WP_004580439.1 and WP_004580440.1 and WP_004580441.1).
- Myo-Inositol [periplasm] + Sodium [periplasm] → Myo-Inositol [cytosol] + Sodium [cytosol]. Na+/myo-inositol symporter (periplasm), encoded by WP_004579062.1.
- ATP [cytosol] + H2O [cytosol] + KDO(2)-lipid IV(A) [cytosol] → ADP [cytosol] + H+ [cytosol] + Phosphate [cytosol] + KDO(2)-lipid IV(A) [periplasm]. KDO(2)-lipid IV A transport via ABC system (periplasm), encoded by WP_004580563.1 or WP_004581038.1.
- ATP [cytosol] + H2O [cytosol] + L-Leucine [periplasm] → ADP [cytosol] + H+ [cytosol] + L-Leucine [cytosol] + Phosphate [cytosol]. L-leucine transport via ABC system (periplasm), encoded by (WP_004579389.1 and WP_004579390.1 and WP_004579391.1 and WP_040882308.1) or (WP_004580437.1 and WP_004580438.1 and WP_004580439.1 and WP_004580440.1) or (WP_004579375.1 and WP_004579376.1 and WP_004579377.1 and WP_004579378.1 and WP_004579379.1) or (WP_004580437.1 and WP_004580438.1 and WP_004580439.1 and WP_004580440.1 and WP_004580441.1).
- ATP [cytosol] + H2O [cytosol] + Maltose [periplasm] → ADP [cytosol] + H+ [cytosol] + Maltose [cytosol] + Phosphate [cytosol]. Maltose transport via ABC system (periplasm) (EC 3.6.3.19), encoded by WP_004581902.1 and WP_004581903.1 and WP_004581904.1 and WP_004581906.1.
- ATP [cytosol] + H2O [cytosol] + Maltohexaose [periplasm] → ADP [cytosol] + H+ [cytosol] + Maltohexaose [cytosol] + Phosphate [cytosol]. Maltohexaose transport via ABC system (periplasm), encoded by WP_004581902.1 and WP_004581903.1 and WP_004581904.1 and WP_004581906.1.
- ATP [cytosol] + H2O [cytosol] + Maltopentaose [periplasm] → ADP [cytosol] + H+ [cytosol] + Maltopentaose [cytosol] + Phosphate [cytosol]. Maltopentaose transport via ABC system (periplasm), encoded by WP_004581902.1 and WP_004581903.1 and WP_004581904.1 and WP_004581906.1.
- ATP [cytosol] + H2O [cytosol] + Maltotriose [periplasm] → ADP [cytosol] + H+ [cytosol] + Maltotriose [cytosol] + Phosphate [cytosol]. Maltotriose transport via ABC system (periplasm) (EC 3.6.3), encoded by WP_004581902.1 and WP_004581903.1 and WP_004581904.1 and WP_004581906.1.
- ATP [cytosol] + H2O [cytosol] + Maltotetraose [periplasm] → ADP [cytosol] + H+ [cytosol] + Maltotetraose [cytosol] + Phosphate [cytosol]. Maltotetraose transport via ABC system (periplasm) (EC 3.6.3), encoded by WP_004581902.1 and WP_004581903.1 and WP_004581904.1 and WP_004581906.1.
- Methanol [periplasm] ⇌ Methanol [cytosol]. Methanol reversible transport via diffusion (periplasm), spontaneous (no gene).
- ATP [cytosol] + H2O [cytosol] + L-Methionine [periplasm] → ADP [cytosol] + H+ [cytosol] + L-Methionine [cytosol] + Phosphate [cytosol]. L-methionine transport via ABC system (periplasm), encoded by (WP_004579305.1 and WP_004579306.1) or (WP_004579304.1 and WP_004579305.1 and WP_004579306.1) or (WP_004579389.1 and WP_004579390.1 and WP_004579391.1 and WP_040882308.1).
- ATP [cytosol] + H2O [cytosol] + Methanesulfonate [periplasm] → ADP [cytosol] + H+ [cytosol] + Methanesulfonate [cytosol] + Phosphate [cytosol]. Methanesulfonate transport via ABC system (periplasm), no gene assigned.
- H+ [periplasm] + Nitrate [periplasm] → H+ [cytosol] + Nitrate [cytosol]. Nitrate transport in via proton symport (periplasm), encoded by WP_004580659.1.
- Formate [cytosol] + Oxalate [periplasm] ⇌ Oxalate [cytosol] + Formate [periplasm]. Oxalate:Formate antiporter (periplasm), encoded by WP_004579054.1.
- ATP [cytosol] + H2O [cytosol] + 1,2-didodecanoyl-sn-glycerol 3-phosphate [cytosol] → ADP [cytosol] + H+ [cytosol] + Phosphate [cytosol] + 1,2-didodecanoyl-sn-glycerol 3-phosphate [periplasm]. Phosphatidate transport via ABC system (n-C12:0, periplasm), encoded by WP_004580563.1 or WP_004581038.1 or WP_004583128.1.
- ATP [cytosol] + H2O [cytosol] + 1,2-ditetradecanoyl-sn-glycerol 3-phosphate [cytosol] → ADP [cytosol] + H+ [cytosol] + Phosphate [cytosol] + 1,2-ditetradecanoyl-sn-glycerol 3-phosphate [periplasm]. Phosphatidate transport via ABC system (n-C14:0, periplasm), encoded by WP_004580563.1 or WP_004581038.1 or WP_004583128.1.
- ATP [cytosol] + H2O [cytosol] + 1,2-ditetradec-7-enoyl-sn-glycerol 3-phosphate [cytosol] → ADP [cytosol] + H+ [cytosol] + Phosphate [cytosol] + 1,2-ditetradec-7-enoyl-sn-glycerol 3-phosphate [periplasm]. Phosphatidate transport via ABC system (n-C14:1, periplasm), encoded by WP_004580563.1 or WP_004581038.1 or WP_004583128.1.
- ATP [cytosol] + H2O [cytosol] + 1,2-dihexadecanoyl-sn-glycerol 3-phosphate [cytosol] → ADP [cytosol] + H+ [cytosol] + Phosphate [cytosol] + 1,2-dihexadecanoyl-sn-glycerol 3-phosphate [periplasm]. Phosphatidate transport via ABC system (n-C16:0, periplasm), encoded by WP_004580563.1 or WP_004581038.1 or WP_004583128.1.